Spermidine biosynthesis in Salisediminibacterium beveridgei

Class: Amine and polyamine biosynthesis. Proteins placed by automatic annotation (unreviewed entries).

Sub-pathway: spermidine from putrescine
Step 1 of 1: spermidine synthase (EC 2.5.1.16). Genes: speE-1 (BBEV_0122, A0A1D7QR82), speE-2 (BBEV_0147, A0A1D7QRA7)
  S-adenosyl 3-(methylsulfanyl)propylamine + putrescine = S-methyl-5'-thioadenosine + spermidine + H(+) [RHEA:12721]
